A KEGG organism pathway
Organism: Effusibacillus dendaii (Prokaryotes > Bacteria > Bacilli > Effusibacillus)
Genes are placed on KEGG's reference pathway by orthology. The organism may not use every step.

Reaction sequence 1 (genes listed for only part of it):
1. Chorismate <=> Isochorismate (R01717, EC 5.4.4.2). Catalysed by menaquinone-specific isochorismate synthase: skT53_12920.
2. Isochorismate => 2-Succinyl-5-enolpyruvyl-6-hydroxy-3-cyclohexene-1-carboxylate. Isochorismate + 2-Oxoglutarate <=> 2-Succinyl-5-enolpyruvyl-6-hydroxy-3-cyclohexene-1-carboxylate + CO2 (R08165, EC 2.2.1.9). Catalysed by 2-succinyl-5-enolpyruvyl-6-hydroxy-3-cyclohexene-1-carboxylate synthase: menD (skT53_12930).
3. 2-Succinyl-5-enolpyruvyl-6-hydroxy-3-cyclohexene-1-carboxylate => (1R,6R)-6-Hydroxy-2-succinylcyclohexa-2,4-diene-1-carboxylate. 2-Succinyl-5-enolpyruvyl-6-hydroxy-3-cyclohexene-1-carboxylate <=> (1R,6R)-6-Hydroxy-2-succinylcyclohexa-2,4-diene-1-carboxylate + Pyruvate (R08166, EC 4.2.99.20). Catalysed by 2-succinyl-6-hydroxy-2,4-cyclohexadiene-1-carboxylate synthase: menH (skT53_12940).
4. (1R,6R)-6-Hydroxy-2-succinylcyclohexa-2,4-diene-1-carboxylate => 2-Succinylbenzoate. 2-Succinylbenzoate + H2O <=> (1R,6R)-6-Hydroxy-2-succinylcyclohexa-2,4-diene-1-carboxylate (R04031, EC 4.2.1.113). Catalysed by o-succinylbenzoate synthase: menC (skT53_13010).
5. 2-Succinylbenzoate => 2-Succinylbenzoyl-CoA. ATP + 2-Succinylbenzoate + CoA <=> AMP + Diphosphate + 2-Succinylbenzoyl-CoA (R04030, EC 6.2.1.26). Catalysed by o-succinylbenzoate---CoA ligase: menE (skT53_12960).
6. 2-Succinylbenzoyl-CoA <=> 1,4-Dihydroxy-2-naphthoyl-CoA. 2-Succinylbenzoyl-CoA <=> 1,4-Dihydroxy-2-naphthoyl-CoA + H2O (R07263, EC 4.1.3.36). Catalysed by naphthoate synthase: menB (skT53_12950).
7. 1,4-Dihydroxy-2-naphthoyl-CoA => 1,4-Dihydroxy-2-naphthoate. Reaction R07262. No gene is listed for this step.
8. 1,4-Dihydroxy-2-naphthoate + all-trans-Polyprenyl diphosphate => Demethylmenaquinol. all-trans-Polyprenyl diphosphate + 1,4-Dihydroxy-2-naphthoate <=> Demethylmenaquinol + Diphosphate + CO2 (R10757, EC 2.5.1.74). Catalysed by 1,4-dihydroxy-2-naphthoate polyprenyltransferase: menA (skT53_11980), skT53_24490.
9. Demethylmenaquinol => Menaquinol. Demethylmenaquinol + S-Adenosyl-L-methionine <=> Menaquinol + S-Adenosyl-L-homocysteine (R09736, EC 2.1.1.163). Catalysed by demethylmenaquinone methyltransferase / 2-methoxy-6-polyprenyl-1,4-benzoquinol methylase: menG_1 (skT53_03700).

Further reactions:
- 2-Methoxy-6-all-trans-polyprenyl-1,4-benzoquinol => 5-Methoxy-2-methyl-3-(all-trans-polyprenyl)benzene-1,4-diol. S-Adenosyl-L-methionine + 2-Methoxy-6-all-trans-polyprenyl-1,4-benzoquinol <=> S-Adenosyl-L-homocysteine + 5-Methoxy-2-methyl-3-(all-trans-polyprenyl)benzene-1,4-diol (R09737, EC 2.1.1.201). Catalysed by demethylmenaquinone methyltransferase / 2-methoxy-6-polyprenyl-1,4-benzoquinol methylase: menG_1.
- 4-Hydroxy-3-polyprenylbenzoate => 2-Polyprenylphenol. 2-Polyprenylphenol + CO2 <=> 4-Hydroxy-3-polyprenylbenzoate (R04985, EC 4.1.1.98). Catalysed by flavin prenyltransferase: ubiX (skT53_32290), bsdB (skT53_33710).
- Phylloquinone => Phylloquinol. Phylloquinone + NADH + H+ <=> Phylloquinol + NAD+ (R03816, EC 1.6.5.2). Catalysed by NAD(P)H dehydrogenase (quinone): skT53_22320; NAD(P)H dehydrogenase (quinone): skT53_34030.
- Menaquinone => Menaquinol. Menaquinone + H+ + NADH <=> Menaquinol + NAD+ (R02964, EC 1.6.5.2). Catalysed by NAD(P)H dehydrogenase (quinone): skT53_22320; NAD(P)H dehydrogenase (quinone): skT53_34030.
- 2-Polyprenyl-6-methoxy-1,4-benzoquinone + S-Adenosyl-L-methionine <=> 2-Polyprenyl-3-methyl-6-methoxy-1,4-benzoquinone + S-Adenosyl-L-homocysteine (R08774). Catalysed by demethylmenaquinone methyltransferase / 2-methoxy-6-polyprenyl-1,4-benzoquinol methylase: menG_1.

Compounds on the reference map, across all species:
L-Tyrosine; 4-Hydroxybenzoate; p-Coumaroyl-CoA; Chorismate; Geranyl diphosphate; Geranylgeranyl diphosphate; Ubiquinol; trans-Cinnamate; Homogentisate; 4-Coumarate; Menaquinone; Isochorismate; 3-(4-Hydroxyphenyl)pyruvate; Phylloquinone; alpha-Tocopherol; gamma-Tocopherol; 2-Succinylbenzoate; 4-Hydroxybenzoyl-CoA; 2-Succinylbenzoyl-CoA; Phylloquinol; 1,4-Dihydroxy-2-naphthoate; (R)-3-(4-Hydroxyphenyl)lactate; 4-(beta-D-Glucosyloxy)benzoate; all-trans-Nonaprenyl diphosphate; Phytyl diphosphate; 2-Polyprenylphenol; (1R,6R)-6-Hydroxy-2-succinylcyclohexa-2,4-diene-1-carboxylate; Menaquinol; all-trans-Polyprenyl diphosphate; 4-Hydroxy-3-polyprenylbenzoate; Vitamin K1 epoxide; Spirodilactone; Geranylhydroquinone; 2-Phytyl-1,4-naphthoquinone; delta-Tocopherol; beta-Tocopherol; alpha-Tocotrienol; beta-Tocotrienol; gamma-Tocotrienol; delta-Tocotrienol; 1,4-Dihydroxy-2-naphthoyl-CoA; 2-Methyl-6-phytylquinol; 2,3-Dimethyl-5-phytylquinol; 2-Succinyl-5-enolpyruvyl-6-hydroxy-3-cyclohexene-1-carboxylate; Plastoquinol-9; Futalosine; Dehypoxanthine futalosine; Cyclic dehypoxanthine futalosine; 1,4-Dihydroxy-6-naphthoate; Shikonin; 2-Polyprenyl-6-hydroxyphenol; 2-Polyprenyl-6-methoxyphenol; 3,4-Dihydroxy-5-polyprenylbenzoate; 3-Methoxy-4-hydroxy-5-polyprenylbenzoate; 2-Methyl-6-solanyl-1,4-benzoquinol; Geranyl-hydroxybenzoate; 3''-Hydroxy-geranylhydroquinone; Deoxyshikonin; Dihydroechinofuran; Dihydroshikonofuran; Demethylmenaquinol; 2-Methoxy-6-all-trans-polyprenyl-1,4-benzoquinol; 5-Methoxy-2-methyl-3-(all-trans-polyprenyl)benzene-1,4-diol; 2,3-Epoxymenaquinone; 6-Geranylgeranyl-2-methylbenzene-1,4-diol; 6-Geranylgeranyl-2,3-dimethylbenzene-1,4-diol; 3-[(1-Carboxyvinyl)oxy]benzoate; 6-Amino-6-deoxyfutalosine; Demethylphylloquinol; 3-Demethylubiquinol; 2-Carboxy-1,4-naphthoquinone

Name of this pathway: Ubiquinone and other terpenoid-quinone biosynthesis - Effusibacillus dendaii
KEGG pathway eff00130
Class: Metabolism > Metabolism of cofactors and vitamins

Ubiquinone (UQ), also called coenzyme Q, and plastoquinone (PQ) are electron carriers in oxidative phosphorylation and photosynthesis, respectively. The quinoid nucleus of ubiquinone is derived from the shikimate pathway; 4-hydroxybenzoate is directly formed from chorismate in bacteria, while it can be formed from either chorismate or tyrosine in yeast. The following biosynthesis of terpenoid moiety involves reactions of prenylation, decarboxylation, and three hydroxylations alternating with three methylations. The order of these reactions are somewhat different between bacteria and yeast. Phylloquinone (vitamin K1), menaquinone (vitamin K2), and tocopherol (vitamin E) are fat-soluble vitamins. Phylloquinone is a compound present in all photosynthetic plants serving as a cofactor for photosystem I-mediated electron transport. Menaquinone is an obligatory component of the electron-transfer pathway in bacteria.

Related pathways:
- Oxidative phosphorylation; Phenylalanine, tyrosine and tryptophan biosynthesis; Terpenoid backbone biosynthesis
